A KEGG organism pathway
Organism: Pseudomonas knackmussii (Prokaryotes > Bacteria > other Gammaproteobacteria > Pseudomonas)
Projected from a reference pathway through KEGG orthologs, so not all of it need apply to this organism.

[Genes]
  PKB_4111: DNA polymerase III subunit epsilon [K02342; EC 2.7.7.7]
  dnaQ (PKB_2002): DNA polymerase III subunit epsilon [K02342; EC 2.7.7.7]
  dnaE (PKB_1233): DNA polymerase III subunit alpha [K02337; EC 2.7.7.7]
  dnaX (PKB_2121): DNA polymerase III subunit tau [K02343; EC 2.7.7.7]
  holB (PKB_3730): DNA polymerase III subunit delta' [K02341; EC 2.7.7.7]
  holA (PKB_0722): DNA polymerase III subunit delta [K02340; EC 2.7.7.7]
  holC (PKB_1019): DNA polymerase III subunit chi [K02339; EC 2.7.7.7]
  dnaN (PKB_0002): DNA polymerase III subunit beta [K02338; EC 2.7.7.7]
  dnab3 (PKB_5241): Replicative DNA helicase [K02314; EC 5.6.2.3]
  dnab1 (PKB_5039): replicative DNA helicase [K02314; EC 5.6.2.3]
  dnaG (PKB_0530): DNA primase [K02316; EC 2.7.7.101]
  ssb (PKB_0651): Single-stranded DNA-binding protein [K03111]
  PKB_3189: single-stranded DNA-binding protein [K03111]
  PKB_3537: single-stranded DNA-binding protein [K03111]
  rnhA (PKB_2001): Ribonuclease H [K03469; EC 3.1.26.4]
  rnhB (PKB_1232): Ribonuclease HII [K03470; EC 3.1.26.4]
  polA (PKB_0217): DNA polymerase I [K02335; EC 2.7.7.7]
  ligA (PKB_2032): DNA ligase [K01972; EC 6.5.1.2]
  ligB (PKB_5363): DNA ligase B [K01972; EC 6.5.1.2]

This pathway is DNA replication - Pseudomonas knackmussii.
KEGG pathway pkc03030
Class: Genetic Information Processing > Replication and repair
